AMP biosynthesis via salvage pathway in Necator americanus

Class: Purine metabolism. Proteins placed by automatic annotation (unreviewed entries).

Sub-pathway: AMP from adenosine
Step 1 of 1: adenosine kinase (EC 2.7.1.20). Genes: NECAME_10785 (W2T725)
  adenosine + ATP = AMP + ADP + H(+) [RHEA:20824]
